One subsystem of Path2Models BMID000000141254, a genome-scale metabolic model of Gallus gallus: 20 reactions and 32 genes.
The model assigns no subsystems; reactions are grouped by the KEGG pathway of their KEGG reaction, so a group may be only a fragment of its pathway. Arrows are two-way because the pipeline did not curate directions.

1. beta-Carotene:oxygen 15,15'-oxidoreductase (bond-cleaving), EC 1.13.11.63, 1.14.99.36
   2 retinal ⇌ dioxygen + all-trans-beta-carotene  (intracellular)
   Genes: BCO1

2. Retinal:oxygen oxidoreductase, EC 1.2.3.1, 1.2.3.11
   H2O + dioxygen + retinal ⇌ H(+) + hydrogen peroxide + retinoate  (intracellular)
   Genes: AOX1 or AOX2 or ALDH1A1 or ALDH1A2

3. retinal:NAD+ oxidoreductase, EC 1.2.1.36
   H2O + retinal + NAD(+) ⇌ 2 H(+) + NADH(2-) + retinoate  (intracellular)
   Genes: ALDH1A1 or ALDH1A2 or AOX1 or AOX2

4. retinol:NAD+ oxidoreductase, EC 1.1.1.1, 1.1.1.105
   H(+) + NADH(2-) + retinal ⇌ all-trans-retinol + NAD(+)  (intracellular)
   Genes: ADH6 or ADH4 or ADH1C or RDH10 or RDH11 or RDH8L2 or RDH16 or DHRS3 or 424169 or DHRS4 or SDR16C5 or TRAK2

5. 11-cis-retinol:NAD+ oxidoreductase, EC 1.1.1.1, 1.1.1.105, 1.1.1.315
   H(+) + NADH(2-) + 11-cis-retinal ⇌ NAD(+) + 11-cis-retinol  (intracellular)
   Genes: RDH5

6. 11-cis-retinol: NADP+ oxidoreductase, EC 1.1.1.-, 1.1.1.300
   H(+) + 11-cis-retinal + NADPH ⇌ NADP(+) + 11-cis-retinol  (intracellular)
   Genes: RDH5

7. all-trans-retinyl ester acylhydrolase, 11-cis-retinol forming, EC 3.1.1.64
   retinyl ester + H2O ⇌ fatty acid anion + 11-cis-retinol  (intracellular)
   Genes: RPE65

8. phosphatidylcholine:retinol O-acyltransferase, EC 2.3.1.135
   11-cis-retinyl palmitate + 2-acylglycerophosphocholine ⇌ Palmitoylphosphatidylcholine + 11-cis-retinol  (intracellular)
   Genes: LRAT

9. R08383, EC 1.1.1.-, 1.1.1.105, 1.1.1.300, 1.1.1.315
   H(+) + 9-cis-retinal + NADPH ⇌ 9-cis-retinol + NADP(+)  (intracellular)
   Genes: RDH5 or RDH11 or DHRS4

10. R08392, EC 1.14.14.1
   H2O + NADP(+) + all-trans-4-Hydroxyretinoic acid ⇌ H(+) + dioxygen + retinoate + NADPH  (intracellular)
   Genes: CYP26A1 or CYP26C1 or CYP26B1 or CYP3A5 or CYP3A4 or CYP1A2 or CYP2C18 or CYP2C23b

11. R08390, EC 1.14.14.1
   H2O + NADP(+) + all-trans-18-Hydroxyretinoic acid ⇌ H(+) + dioxygen + retinoate + NADPH  (intracellular)
   Genes: CYP26A1 or CYP26C1 or CYP26B1 or CYP3A5 or CYP3A4 or CYP1A2 or CYP2C18 or CYP2C23b

12. R08391, EC 1.14.14.1
   H2O + NADP(+) + all-trans-5,6-Epoxyretinoic acid ⇌ H(+) + dioxygen + retinoate + NADPH  (intracellular)
   Genes: CYP3A5 or CYP3A4

13. retinal:oxygen oxidoreductase, EC 1.2.3.11
   H2O + 9-cis-retinal + dioxygen ⇌ H(+) + hydrogen peroxide + 9-cis-Retinoic acid  (intracellular)
   Genes: AOX1 or AOX2

14. retinal:NAD+ oxidoreductase, EC 1.2.1.36
   H2O + 9-cis-retinal + NAD(+) ⇌ H(+) + H(+) + NADH(2-) + 9-cis-Retinoic acid  (intracellular)
   Genes: ALDH1A1 or ALDH1A2

15. 9-cis-retinol:NAD+ oxidoreductase, EC 1.1.1.-, 1.1.1.1, 1.1.1.105, 1.1.1.315
   H(+) + NADH(2-) + 9-cis-retinal ⇌ 9-cis-retinol + NAD(+)  (intracellular)
   Genes: RDH5 or RDH11

16. R02902, EC 2.4.1.17
   UDP + retinoyl glucuronide ⇌ retinoate + UDP-alpha-D-glucuronate(3-)  (intracellular)
   Genes: UGT1A1 or UGT2A1 or UGT1A1

17. retinol: NADP+ oxidoreductase, EC 1.1.1.-, 1.1.1.105, 1.1.1.300
   H(+) + retinal + NADPH ⇌ all-trans-retinol + NADP(+)  (intracellular)
   Genes: RDH10 or RDH11 or RDH8L2 or RDH16 or DHRS3 or 424169 or DHRS4 or ADH6 or ADH4 or TRAK2 or ADH1C

18. Phosphatidylcholine:retinol-(cellular-retinol-binding-protein) O-acyltransferase, EC 2.3.1.135
   retinyl ester + 2-acylglycerophosphocholine ⇌ a 1,2-diacyl-sn-glycero-3-phosphocholine + all-trans-retinol  (intracellular)
   Genes: LRAT

19. all-trans-13,14-dihydroretinol:acceptor 13,14-oxidoreductas, EC 1.3.99.23
   AH2 + all-trans-retinol ⇌ all-trans-13,14-dihydroretinol + an oxidized electron acceptor  (intracellular)
   Genes: RETSAT

20. retinyl-palmitate palmitohydrolase, EC 3.1.1.-, 3.1.1.1, 3.1.1.13, 3.1.1.21, 3.1.1.3, 3.1.1.64
   H2O + all-trans-retinyl palmitate ⇌ H(+) + palmitate + all-trans-retinol  (intracellular)
   Genes: PNPLA4

Genes: ADH6, ADH4, ADH1C, RDH10, RDH11, RDH8L2, RDH16, DHRS3, 424169, DHRS4, SDR16C5, TRAK2, BCO1, ALDH1A1, ALDH1A2, AOX1, AOX2, LRAT, RDH5, RETSAT, RPE65, CYP26A1, CYP26C1, CYP26B1, CYP3A5, CYP3A4, CYP1A2, CYP2C18, CYP2C23b, UGT1A1, UGT2A1, PNPLA4

Subsystem: Retinol metabolism